Paenibacillus peoriae MHJL1
===========================

Carbohydrate-active enzymes of this genome, by CAZy family (locus or protein name [GenBank protein]).
Taxonomy ID: 59893
Lineage: cellular organisms; Bacteria; Bacillati; Bacillota; Bacilli; Caryophanales; Paenibacillaceae; Paenibacillus
Glycoside Hydrolases (GH) in 130 proteins; GlycosylTransferases (GT) in 70 proteins; Polysaccharide Lyases (PL) in 12 proteins; Carbohydrate Esterases (CE) in 22 proteins; Carbohydrate-Binding Modules (CBM) in 43 proteins

GH1
  ABFT51_19490 [XBK01634.1]
  ABFT51_09640 [XBK04862.1]
  ABFT51_21375 [XBK01975.1]
  ABFT51_12765 [XBK05733.1]
  ABFT51_26700 [XBK05866.1]
  ABFT51_23230 [XBK02310.1]
  ABFT51_21270 [XBK01955.1]
  ABFT51_22580 [XBK02204.1]
  ABFT51_13505 [XBK05571.1]
  ABFT51_21865 [XBK02063.1]
GH2
  ABFT51_26390 [XBK02886.1]
  ABFT51_03745 [XBK05643.1]
  ABFT51_10395 [XBK04997.1]
  ABFT51_13410 [XBK05552.1]
  ABFT51_01180 [XBK03339.1]
GH3
  ABFT51_01555 (BglX) [XBK05629.1]
  ABFT51_06405 (BglX) [XBK04273.1]
  ABFT51_05420 [XBK04110.1]
GH3+CBM6
  ABFT51_25875 [XBK02788.1]
GH4
  ABFT51_06070 [XBK04209.1]
  ABFT51_05860 [XBK04171.1]
  ABFT51_21490 [XBK01996.1]
GH5
  ABFT51_19955 [XBK01721.1]
  ABFT51_03730 [XBK03794.1]
  ABFT51_23730 [XBK02398.1]
GH5+CBM3
  ABFT51_20155 [XBK01757.1]
GH5+CBM46
  ABFT51_27475 [XBK03088.1]
GH6+CBM3
  ABFT51_06075 [XBK04210.1]
GH10
  ABFT51_27270 [XBK03049.1]
GH11
  ABFT51_05665 [XBK04155.1]
GH13
  ABFT51_13295 [XBK05530.1]
  ABFT51_02200 [XBK03505.1]
  ABFT51_03770 (TreC) [XBK03800.1]
  ABFT51_26370 [XBK02882.1]
GH14+CBM25+CBM25+GH13
  ABFT51_26570 [XBK02918.1]
GH16
  ABFT51_23735 [XBK05844.1]
GH18
  ABFT51_08910 [XBK04730.1]
  ABFT51_22800 [XBK02228.1]
  ABFT51_02085 [XBK03482.1]
GH23
  ABFT51_18350 [XBK01420.1]
  ABFT51_09525 [XBK04842.1]
  ABFT51_13965 [XBK05745.1]
GH24
  ABFT51_15145 [XBK00826.1]
  ABFT51_23980 [XBK02426.1]
GH25
  ABFT51_06570 [XBK04305.1]
  ABFT51_17985 [XBK01350.1]
GH26
  ABFT51_06715 [XBK04333.1]
  ABFT51_17930 [XBK01340.1]
GH27
  ABFT51_12695 [XBK05428.1]
GH28
  ABFT51_18015 [XBK01356.1]
GH30
  ABFT51_05425 [XBK04111.1]
  ABFT51_03875 [XBK03820.1]
GH31
  ABFT51_10485 (YicI) [XBK05012.1]
GH32
  ABFT51_13725 [XBK05610.1]
  ABFT51_13855 [XBK00596.1]
  ABFT51_03695 [XBK03787.1]
  ABFT51_04150 [XBK03872.1]
  ABFT51_23705 [XBK02393.1]
  ABFT51_06410 [XBK04274.1]
  ABFT51_08880 [XBK05694.1]
  ABFT51_01430 [XBK03386.1]
  ABFT51_13850 [XBK00595.1]
  ABFT51_13740 (fragment) [XBK05611.1]
  ABFT51_13735 (fragment) [XBK05743.1]
GH35
  ABFT51_03725 [XBK03793.1]
GH36
  ABFT51_14210 [XBK00654.1]
  ABFT51_02790 [XBK03615.1]
  ABFT51_04270 [XBK03894.1]
  ABFT51_13255 [XBK05523.1]
GH42
  ABFT51_10680 [XBK05049.1]
  ABFT51_17130 [XBK01192.1]
  ABFT51_13400 [XBK05550.1]
  ABFT51_03960 [XBK03836.1]
GH43
  ABFT51_10305 [XBK05708.1]
  ABFT51_01480 [XBK03396.1]
  ABFT51_26345 [XBK02878.1]
  ABFT51_26675 [XBK05865.1]
  ABFT51_04800 [XBK03990.1]
  ABFT51_10310 [XBK04982.1]
GH43+CBM13
  ABFT51_08895 [XBK04727.1]
GH43+CBM22+CBM91
  ABFT51_12970 [XBK05477.1]
GH43+CBM6+CBM36
  ABFT51_12965 [XBK05476.1]
GH43+CBM91
  ABFT51_18000 [XBK01353.1]
GH44+CBM35+GH26+CBM3
  ABFT51_24770 [XBK02574.1]
GH46
  ABFT51_19700 [XBK01673.1]
GH48+CBM3
  ABFT51_13115 [XBK05736.1]
GH51
  ABFT51_01115 [XBK03326.1]
  ABFT51_16625 [XBK01104.1]
  ABFT51_01615 [XBK03421.1]
GH52
  ABFT51_26560 [XBK02916.1]
GH53
  ABFT51_17125 [XBK01191.1]
GH55
  ABFT51_16235 (fragment) [XBK01030.1]
GH65
  ABFT51_01260 [XBK03355.1]
GH67
  ABFT51_26565 [XBK02917.1]
GH68
  ABFT51_04145 [XBK03871.1]
GH73
  ABFT51_26035 [XBK02819.1]
GH74+CBM3
  ABFT51_14685 [XBK00742.1]
GH78
  ABFT51_12370 (fragment) [XBK05368.1]
  ABFT51_07125 (fragment) [XBK04407.1]
GH81+CBM56
  ABFT51_23520 [XBK02359.1]
GH84
  ABFT51_01720 [XBK03439.1]
GH88
  ABFT51_12105 [XBK05318.1]
GH94
  ABFT51_01550 [XBK05628.1]
GH105
  ABFT51_26640 [XBK02931.1]
  ABFT51_05095 [XBK04049.1]
  ABFT51_04430 [XBK05652.1]
GH112
  ABFT51_05100 (GnpA) [XBK04050.1]
GH115
  ABFT51_17210 [XBK01208.1]
GH127
  ABFT51_01130 [XBK03329.1]
GH130
  ABFT51_26305 [XBK02870.1]
  ABFT51_26280 [XBK02865.1]
GH140
  ABFT51_21830 [XBK05827.1]
GH146
  ABFT51_01160 [XBK03335.1]
  ABFT51_05935 [XBK04184.1]
GH161
  ABFT51_21265 [XBK01954.1]
GHnc
  ABFT51_03500 (fragment) [XBK05640.1]
  ABFT51_03175 (fragment) [XBK05639.1]
  ABFT51_27860 [XBK05927.1]
  ABFT51_07700 (fragment) [XBK05681.1]
GT1
  ABFT51_23645 [XBK02382.1]
  ABFT51_23700 [XBK02392.1]
GT2
  ABFT51_21930 [XBK02076.1]
  ABFT51_24600 [XBK02542.1]
  ABFT51_24650 [XBK02551.1]
  ABFT51_21925 [XBK02075.1]
  ABFT51_12400 [XBK05374.1]
  ABFT51_23315 [XBK02321.1]
  ABFT51_21800 [XBK02053.1]
  ABFT51_25015 [XBK02619.1]
  ABFT51_22005 [XBK02091.1]
  ABFT51_01075 [XBK03318.1]
  ABFT51_21430 [XBK01985.1]
  ABFT51_08280 [XBK04617.1]
  ABFT51_21990 [XBK02088.1]
  ABFT51_21580 [XBK02012.1]
  ABFT51_06685 [XBK04327.1]
  ABFT51_24845 [XBK02588.1]
  ABFT51_24605 [XBK02543.1]
  ABFT51_23310 [XBK05838.1]
  ABFT51_24675 (fragment) [XBK02556.1]
  ABFT51_24975 [XBK02611.1]
  ABFT51_12405 [XBK05375.1]
  ABFT51_01650 [XBK03428.1]
  ABFT51_06660 [XBK04322.1]
  ABFT51_22000 [XBK02090.1]
  ABFT51_09305 [XBK04801.1]
  ABFT51_22010 [XBK02092.1]
  ABFT51_21805 [XBK02054.1]
  ABFT51_02490 [XBK03556.1]
  ABFT51_24840 [XBK02587.1]
  ABFT51_21445 [XBK01988.1]
  ABFT51_09310 [XBK04802.1]
GT2+GT32
  ABFT51_24670 [XBK02555.1]
  ABFT51_24660 [XBK02553.1]
GT4
  ABFT51_06695 [XBK04329.1]
  ABFT51_21905 [XBK02071.1]
  ABFT51_25010 [XBK02618.1]
  ABFT51_06770 [XBK05672.1]
  ABFT51_06700 [XBK04330.1]
  ABFT51_15785 (BshA) [XBK00943.1]
  ABFT51_21810 [XBK02055.1]
  ABFT51_10420 [XBK05001.1]
  ABFT51_12645 [XBK05418.1]
  ABFT51_21955 [XBK02081.1]
  ABFT51_22030 [XBK02096.1]
  ABFT51_10135 [XBK04950.1]
  ABFT51_21435 [XBK01986.1]
  ABFT51_06690 [XBK04328.1]
  ABFT51_06775 [XBK04344.1]
GT5
  ABFT51_14810 (GlgA) [XBK00766.1]
GT26
  ABFT51_06780 [XBK04345.1]
  ABFT51_25160 [XBK02648.1]
  ABFT51_06670 [XBK04324.1]
GT28
  ABFT51_03560 [XBK03762.1]
  ABFT51_17370 [XBK01238.1]
  ABFT51_17360 [XBK01236.1]
  ABFT51_18205 (MurG) [XBK01393.1]
  ABFT51_08270 [XBK04615.1]
GT35
  ABFT51_11885 [XBK05278.1]
GT51
  ABFT51_00630 [XBK05622.1]
  ABFT51_16715 [XBK01118.1]
  ABFT51_15245 [XBK00844.1]
  ABFT51_16955 [XBK01161.1]
GT119
  ABFT51_25360 [XBK02688.1]
  ABFT51_16900 (FtsW) [XBK01151.1]
  ABFT51_18210 (SpovE) [XBK01394.1]
GT121
  ABFT51_06665 [XBK04323.1]
PL1
  ABFT51_19995 [XBK01728.1]
  ABFT51_08380 [XBK05686.1]
PL1+CBM108+CE8
  ABFT51_23650 [XBK02383.1]
PL3
  ABFT51_05310 [XBK04089.1]
PL9
  ABFT51_18990 [XBK01542.1]
  ABFT51_26630 [XBK02929.1]
  ABFT51_07120 [XBK04406.1]
PL10
  ABFT51_09435 (PelA) [XBK04824.1]
PL11
  ABFT51_05970 [XBK04191.1]
  ABFT51_05495 [XBK05660.1]
PL33
  ABFT51_12095 [XBK05316.1]
CE2
  ABFT51_21610 [XBK02017.1]
CE4
  ABFT51_07030 [XBK04389.1]
  ABFT51_14780 [XBK00760.1]
  ABFT51_16085 [XBK01000.1]
  ABFT51_09795 [XBK04888.1]
  ABFT51_02210 (PdaA) [XBK03507.1]
  ABFT51_26645 [XBK02932.1]
  ABFT51_11225 [XBK05154.1]
  ABFT51_17365 [XBK01237.1]
  ABFT51_23945 (PdaB) [XBK02419.1]
  ABFT51_20485 [XBK01820.1]
CE4+CBM36
  ABFT51_06260 [XBK04245.1]
CE7
  ABFT51_26275 [XBK02864.1]
  ABFT51_20140 [XBK01754.1]
CE8
  ABFT51_18005 [XBK01354.1]
CE9
  ABFT51_21740 (NagA) [XBK02041.1]
CE12
  ABFT51_04425 [XBK05651.1]
  ABFT51_18045 [XBK01362.1]
  ABFT51_08145 [XBK05685.1]
  ABFT51_12480 [XBK05388.1]
CE14
  ABFT51_15790 (Bshb1) [XBK00944.1]
CBM22+CBM22+GH10
  ABFT51_26425 [XBK02893.1]
CBM26+GH13
  ABFT51_13570 [XBK05584.1]
CBM32
  ABFT51_03830 [XBK03811.1]
CBM34+GH13
  ABFT51_02250 [XBK03515.1]
CBM35+CBM35+GH26
  ABFT51_02820 [XBK03621.1]
CBM38+CBM38+GH32+CBM38
  ABFT51_13860 [XBK00597.1]
CBM38+GH32+CBM66
  ABFT51_08835 (fragment) [XBK05692.1]
CBM48+GH13
  ABFT51_14815 (GlgB) [XBK00767.1]
CBM48+GH13+CBM41
  ABFT51_20340 (PulA) [XBK01792.1]
CBM50
  ABFT51_06470 [XBK04285.1]
  ABFT51_15080 [XBK05755.1]
  ABFT51_27515 [XBK03094.1]
  ABFT51_25065 [XBK02629.1]
  ABFT51_17470 [XBK01252.1]
  ABFT51_06520 [XBK04295.1]
  ABFT51_14785 [XBK00761.1]
CBM50+CBM50
  ABFT51_21030 [XBK01913.1]
  ABFT51_09830 [XBK04893.1]
CBM54
  ABFT51_12230 [XBK05342.1]
CBM63
  ABFT51_18810 [XBK01506.1]
CBM66+CBM66+GH32+CBM66
  ABFT51_13745 [XBK05612.1]
CBM66+PL1
  ABFT51_01220 [XBK03347.1]
CBMnc
  ABFT51_10275 [XBK04976.1]